Carbohydrate-active enzymes of one genome, by CAZy family (locus or protein name [GenBank protein]).
Glycoside Hydrolases (GH) in 115 proteins; GlycosylTransferases (GT) in 79 proteins; Polysaccharide Lyases (PL) in 2 proteins; Carbohydrate Esterases (CE) in 16 proteins; Auxiliary Activitys (AA) in 2 proteins; Carbohydrate-Binding Modules (CBM) in 70 proteins

GH1
  BOQ63_009830 [UKZ04348.1]
  BOQ63_040885 [UKZ10263.1]
GH2
  BOQ63_040835 [UKZ10253.1]
GH3
  BOQ63_008515 [UKZ04100.1]
  BOQ63_019185 [UKZ06129.1]
  BOQ63_040960 (fragment) [UKZ10276.1]
GH3+CBM13+CBM13
  BOQ63_030580 [UKZ08290.1]
GH3+CBM6
  BOQ63_040815 [UKZ10249.1]
GH4
  BOQ63_016625 [UKZ05639.1]
GH5
  BOQ63_017060 [UKZ05720.1]
  BOQ63_038690 [UKZ09844.1]
  BOQ63_036200 [UKZ09364.1]
GH5+CBM46
  BOQ63_040775 [UKZ10241.1]
GH6
  BOQ63_028485 [UKZ07898.1]
GH10+CBM13
  BOQ63_040935 [UKZ10271.1]
GH10+CBM13+GH62
  BOQ63_022375 [UKZ06736.1]
GH11+CBM13
  BOQ63_040875 [UKZ10261.1]
GH12+CBM13
  BOQ63_019245 [UKZ06141.1]
GH13
  BOQ63_011810 [UKZ04720.1]
  BOQ63_018570 (TreS) [UKZ06008.1]
  BOQ63_011095 [UKZ04590.1]
  BOQ63_018565 [UKZ06007.1]
  BOQ63_032220 (TreY) [UKZ08612.1]
GH13+CBM20
  BOQ63_030985 [UKZ08368.1]
GH13+CBM41+CBM41+CBM48+GH13
  BOQ63_030975 (PulA) [UKZ08366.1]
GH15
  BOQ63_003810 [UKZ03242.1]
  BOQ63_003505 [UKZ03186.1]
  BOQ63_005280 [UKZ03514.1]
  BOQ63_001065 [UKZ02753.1]
  BOQ63_037160 [UKZ09550.1]
  BOQ63_015430 [UKZ05408.1]
  BOQ63_042120 [UKZ10500.1]
GH16
  BOQ63_008245 [UKZ04046.1]
  BOQ63_030955 [UKZ08362.1]
GH16+CBM13
  BOQ63_036725 [UKZ09468.1]
GH18+CBM16
  BOQ63_013415 [UKZ05030.1]
GH18+CBM5
  BOQ63_014200 [UKZ05178.1]
  BOQ63_030525 [UKZ08279.1]
GH19
  BOQ63_020760 [UKZ06432.1]
  BOQ63_040405 [UKZ10172.1]
GH20
  BOQ63_027920 [UKZ07793.1]
GH23
  BOQ63_008995 [UKZ04195.1]
  BOQ63_021775 [UKZ06628.1]
GH26
  BOQ63_019255 [UKZ06143.1]
GH27
  BOQ63_005855 [UKZ03615.1]
GH27+CBM13
  BOQ63_038960 [UKZ09897.1]
  BOQ63_040140 [UKZ10119.1]
GH27+CBM35
  BOQ63_004610 [UKZ03390.1]
GH28
  BOQ63_040125 (fragment) [UKZ10116.1]
  BOQ63_022370 [UKZ06735.1]
GH31
  BOQ63_009610 [UKZ04310.1]
  BOQ63_040825 (YicI) [UKZ10251.1]
  BOQ63_040830 [UKZ10252.1]
GH31+CBM32
  BOQ63_009850 [UKZ04352.1]
GH32
  BOQ63_005615 [UKZ03573.1]
GH36
  BOQ63_035115 [UKZ09165.1]
  BOQ63_040980 [UKZ10280.1]
GH38
  BOQ63_036230 [UKZ09370.1]
  BOQ63_036195 [UKZ09363.1]
GH42
  BOQ63_040790 [UKZ10244.1]
GH43+CBM91
  BOQ63_040780 [UKZ10242.1]
GH46
  BOQ63_033740 [UKZ08904.1]
GH51+CBM2
  BOQ63_040785 [UKZ10243.1]
GH54+CBM13
  BOQ63_040740 [UKZ10234.1]
GH54+CBM42
  BOQ63_040090 [UKZ10109.1]
  BOQ63_040095 [UKZ10110.1]
GH59+CBM13
  BOQ63_009835 [UKZ04349.1]
  BOQ63_009840 [UKZ04350.1]
GH65
  BOQ63_022090 [UKZ06684.1]
  BOQ63_040200 [UKZ10131.1]
GH77
  BOQ63_016580 (MalQ) [UKZ05630.1]
GH84+CBM32+CBMnc+CBM32
  BOQ63_016585 [UKZ05631.1]
GH95
  BOQ63_009925 [UKZ04367.1]
GH113
  BOQ63_042645 [UKZ10602.1]
GH114
  BOQ63_003640 [UKZ03210.1]
  BOQ63_024100 [UKZ07061.1]
GH128
  BOQ63_040395 [UKZ10170.1]
GH135
  BOQ63_024105 [UKZ07062.1]
GH151
  BOQ63_040855 [UKZ10257.1]
GH176
  BOQ63_017380 [UKZ05779.1]
  BOQ63_041300 (fragment) [UKZ10339.1]
GH178
  BOQ63_030625 [UKZ08298.1]
GH183
  BOQ63_029635 [UKZ08108.1]
GH184
  BOQ63_019705 [UKZ06231.1]
  BOQ63_000530 [UKZ02654.1]
GHnc
  BOQ63_008765 [UKZ04149.1]
  BOQ63_003440 [UKZ03174.1]
  BOQ63_003905 [UKZ03261.1]
  BOQ63_008745 [UKZ04145.1]
  BOQ63_008560 [UKZ04109.1]
  BOQ63_036870 [UKZ09497.1]
  BOQ63_015735 [UKZ05465.1]
  BOQ63_010735 [UKZ04524.1]
  BOQ63_020050 [UKZ06298.1]
  BOQ63_013625 [UKZ05069.1]
  BOQ63_035750 [UKZ09287.1]
  BOQ63_010985 [UKZ04570.1]
  BOQ63_040400 [UKZ10171.1]
  BOQ63_040445 [UKZ10179.1]
  BOQ63_015325 (fragment) [UKZ05388.1]
GHnc+CBM50
  BOQ63_015330 [UKZ05389.1]
GT1
  BOQ63_003275 (fragment) [UKZ03144.1]
  BOQ63_002575 [UKZ03027.1]
  BOQ63_010300 (fragment) [UKZ04439.1]
  BOQ63_004960 [UKZ03457.1]
  BOQ63_007115 [UKZ03837.1]
  BOQ63_027340 [UKZ07686.1]
  BOQ63_038805 [UKZ09867.1]
  BOQ63_041255 [UKZ10331.1]
  BOQ63_036980 [UKZ09519.1]
GT2
  BOQ63_042635 [UKZ10600.1]
  BOQ63_042925 [UKZ10657.1]
  BOQ63_001025 [UKZ02745.1]
  BOQ63_010060 [UKZ04394.1]
  BOQ63_008295 [UKZ04056.1]
  BOQ63_019250 [UKZ06142.1]
  BOQ63_023550 [UKZ06962.1]
  BOQ63_041945 [UKZ10467.1]
  BOQ63_011510 [UKZ04668.1]
  BOQ63_027590 [UKZ07734.1]
  BOQ63_030960 [UKZ08363.1]
  BOQ63_028495 [UKZ07900.1]
  BOQ63_012970 [UKZ04944.1]
  BOQ63_037860 [UKZ09686.1]
  BOQ63_027060 [UKZ07631.1]
  BOQ63_026565 [UKZ07533.1]
  BOQ63_027055 [UKZ07630.1]
  BOQ63_029435 [UKZ08072.1]
  BOQ63_035745 [UKZ09286.1]
  BOQ63_028310 [UKZ07864.1]
  BOQ63_026535 [UKZ07527.1]
  BOQ63_015175 [UKZ05359.1]
  BOQ63_026555 [UKZ07531.1]
  BOQ63_035285 [UKZ09197.1]
GT4
  BOQ63_000810 (fragment) [UKZ02706.1]
  BOQ63_010095 [UKZ04401.1]
  BOQ63_003270 [UKZ03143.1]
  BOQ63_010135 [UKZ04409.1]
  BOQ63_002095 [UKZ02941.1]
  BOQ63_010815 [UKZ04539.1]
  BOQ63_015750 [UKZ05468.1]
  BOQ63_034015 [UKZ08949.1]
  BOQ63_041965 [UKZ10471.1]
  BOQ63_024135 (PelF) [UKZ07067.1]
  BOQ63_015775 [UKZ05473.1]
  BOQ63_019555 [UKZ06201.1]
  BOQ63_011530 [UKZ04672.1]
  BOQ63_015435 [UKZ05409.1]
  BOQ63_030615 [UKZ08296.1]
  BOQ63_025290 (MshA) [UKZ07285.1]
  BOQ63_031340 [UKZ08438.1]
  BOQ63_010810 [UKZ04538.1]
GT9
  BOQ63_041955 [UKZ10469.1]
GT20
  BOQ63_009800 [UKZ04342.1]
  BOQ63_021505 [UKZ06575.1]
GT27
  BOQ63_042555 [UKZ10584.1]
GT28
  BOQ63_008370 [UKZ04071.1]
  BOQ63_012265 [UKZ04806.1]
  BOQ63_031560 (MurG) [UKZ08482.1]
GT35
  BOQ63_018560 (GlgP) [UKZ06006.1]
GT39
  BOQ63_020525 [UKZ06387.1]
  BOQ63_030540 [UKZ08282.1]
GT51
  BOQ63_037710 [UKZ09656.1]
  BOQ63_031675 [UKZ08504.1]
  BOQ63_024645 [UKZ07164.1]
  BOQ63_038075 [UKZ09729.1]
  BOQ63_023480 [UKZ06948.1]
GT81
  BOQ63_021500 [UKZ06574.1]
GT87
  BOQ63_020585 [UKZ06399.1]
  BOQ63_028015 [UKZ07810.1]
GT119
  BOQ63_031555 (FtsW) [UKZ08481.1]
  BOQ63_029475 (RodA) [UKZ08080.1]
  BOQ63_023250 [UKZ06905.1]
  BOQ63_020550 [UKZ06392.1]
GT121
  BOQ63_015765 [UKZ05471.1]
GTnc
  BOQ63_012030 [UKZ04763.1]
  BOQ63_041960 [UKZ10470.1]
  BOQ63_025815 [UKZ07389.1]
  BOQ63_025890 [UKZ07404.1]
PL12
  BOQ63_010110 [UKZ04404.1]
PL14
  BOQ63_034660 [UKZ09075.1]
CE1
  BOQ63_035090 [UKZ09160.1]
  BOQ63_040965 [UKZ10277.1]
CE4
  BOQ63_004160 [UKZ03309.1]
  BOQ63_008380 [UKZ04073.1]
  BOQ63_007725 [UKZ03948.1]
  BOQ63_032250 [UKZ08618.1]
  BOQ63_035825 [UKZ09302.1]
CE4+GT2
  BOQ63_003325 [UKZ03153.1]
CE7
  BOQ63_040820 [UKZ10250.1]
CE9
  BOQ63_009855 (NagA) [UKZ04353.1]
  BOQ63_021535 (NagA) [UKZ06581.1]
CE14
  BOQ63_042940 [UKZ10660.1]
  BOQ63_038380 (McA) [UKZ09787.1]
  BOQ63_019770 (MshB) [UKZ06244.1]
  BOQ63_020150 (McA) [UKZ06318.1]
CEnc+CEnc
  BOQ63_039300 [UKZ09962.1]
AA10
  BOQ63_025310 [UKZ07289.1]
  BOQ63_033670 [UKZ08890.1]
CBM2
  BOQ63_040920 [UKZ10270.1]
CBM2+GH5
  BOQ63_040915 [UKZ10269.1]
CBM5+GH19
  BOQ63_035520 [UKZ09243.1]
CBM12
  BOQ63_036275 [UKZ09379.1]
CBM13
  BOQ63_042935 [UKZ10659.1]
  BOQ63_043075 [UKZ10685.1]
  BOQ63_006285 [UKZ03691.1]
  BOQ63_008485 [UKZ04094.1]
  BOQ63_009895 [UKZ04361.1]
  BOQ63_002710 [UKZ03052.1]
  BOQ63_000085 [UKZ02571.1]
  BOQ63_006915 [UKZ03803.1]
  BOQ63_022295 [UKZ06723.1]
  BOQ63_037275 [UKZ09572.1]
  BOQ63_041805 [UKZ10439.1]
  BOQ63_014295 [UKZ05197.1]
  BOQ63_025805 [UKZ07387.1]
  BOQ63_039480 (fragment) [UKZ09997.1]
  BOQ63_022365 [UKZ06734.1]
CBM13+GH62
  BOQ63_040870 [UKZ10260.1]
CBM13+GH74
  BOQ63_005210 [UKZ03501.1]
CBM16
  BOQ63_012905 [UKZ04931.1]
CBM16+GH18
  BOQ63_005145 [UKZ03489.1]
  BOQ63_028670 [UKZ07932.1]
  BOQ63_020065 [UKZ06301.1]
  BOQ63_032830 [UKZ08727.1]
CBM32+GH85
  BOQ63_036225 [UKZ09369.1]
CBM35
  BOQ63_021540 [UKZ06582.1]
CBM48+GH13
  BOQ63_018550 (GlgX) [UKZ06004.1]
  BOQ63_032225 (GlgX) [UKZ08613.1]
  BOQ63_018580 (GlgB) [UKZ06010.1]
  BOQ63_032215 (TreZ) [UKZ08611.1]
CBM50
  BOQ63_009710 [UKZ04327.1]
  BOQ63_009480 [UKZ04287.1]
  BOQ63_011800 [UKZ04718.1]
  BOQ63_020290 [UKZ06343.1]
  BOQ63_024345 [UKZ07108.1]
CBM50+CBM50
  BOQ63_012515 [UKZ04854.1]
CBM51
  BOQ63_021890 (fragment) [UKZ06646.1]
CBM63
  BOQ63_040705 [UKZ10227.1]
CBM108
  BOQ63_038965 [UKZ09898.1]
CBMnc
  BOQ63_040080 (fragment) [UKZ10108.1]

The entry described above is Streptomyces viridifaciens DSM 40239.